Arginine biosynthesis in Salinisphaera LB1

Genome GCF_003177035.1 (Gammaproteobacteria); 12 of 12 orthologous groups present.

- ArgA, N-acetylglutamate synthase (COG1246; EC 2.3.1.1): SALB1_RS14265 (WP_109994459.1, 173 aa), SALB1_RS17815 (WP_222843042.1, 451 aa)
- ArgJ, Glutamate N-acetyltransferase (ornithine transacetylase) (COG1364; EC 2.3.1.1;EC 2.3.1.35): SALB1_RS11450 (WP_109993992.1, 403 aa)
- ArgB, N-acetylglutamate kinase (COG0548; EC 2.7.2.8): SALB1_RS10395 (WP_109993803.1, 303 aa), SALB1_RS17815 (WP_222843042.1, 451 aa)
- ArgC, N-acetyl-gamma-glutamylphosphate reductase (COG0002; EC 1.2.1.38): SALB1_RS08295 (WP_109993435.1, 346 aa)
- ArgD, Acetylornithine aminotransferase (COG0160; EC 2.6.1.11): SALB1_RS03625 (WP_109992614.1, 470 aa), SALB1_RS09320 (WP_255414541.1, 419 aa), SALB1_RS12805 (WP_109994221.1, 420 aa), SALB1_RS16800 (WP_109994893.1, 425 aa)
- ArgD, Acetylornithine aminotransferase (COG4992; EC 2.6.1.11;EC 2.6.1.17): SALB1_RS04015 (WP_109992681.1, 404 aa)
- ArgE, Acetylornithine deacetylase (COG0624; EC 3.5.1.16): SALB1_RS13880 (WP_109994395.1, 380 aa), SALB1_RS17810 (WP_109995072.1, 387 aa)
- CarA, Carbamoylphosphate synthase small subunit (COG0505; EC 6.3.5.5): SALB1_RS16820 (WP_109994897.1, 379 aa)
- CarB, Carbamoylphosphate synthase large subunit (COG0458; EC 6.3.5.5): SALB1_RS16810 (WP_109994895.1, 1075 aa)
- ArgF, Ornithine carbamoyltransferase (COG0078; EC 2.1.3.3): SALB1_RS14600 (WP_109994513.1, 333 aa), SALB1_RS16945 (WP_109994918.1, 299 aa)
- ArgG, Argininosuccinate synthase (COG0137; EC 6.3.4.5): SALB1_RS01655 (WP_109992273.1, 403 aa)
- ArgH, Argininosuccinate lyase (COG0165; EC 4.3.2.1): SALB1_RS02950 (WP_199678676.1, 463 aa)
